Cell wall organisation > cutin and suberin > export > cuticular lipid transfer accessory factor (LTPG)
Brachypodium distachyon, MapMan bin assignment (PLAZA 5.0)

Identifier: 21.9.4.4
Parent bin: Cell wall organisation > cutin and suberin > export

Genes assigned to this bin (1):
- LOC100840639 (non-specific lipid transfer protein GPI-anchored 1)
